Organism: Bifidobacterium callimiconis. Proteins placed by automatic annotation (unreviewed entries).

Sub-pathway: AMP from ADP
Step 1 of 1: adenylate kinase (EC 2.7.4.3). Genes: adk (D2E23_1552, A0A430FCG3)
  AMP + ATP = 2 ADP [RHEA:12973]

Sub-pathway: AMP from adenine
Step 1 of 1: adenine phosphoribosyltransferase (EC 2.4.2.7). Genes: apt (D2E23_0045, A0A430FHL5)
  AMP + diphosphate = 5-phospho-alpha-D-ribose 1-diphosphate + adenine [RHEA:16609]

Pathway: AMP biosynthesis via salvage pathway (purine metabolism) in Bifidobacterium callimiconis.
